Peptidyl-diphthamide biosynthesis in Synchytrium microbalum

Class: Protein modification. Proteins placed by automatic annotation (unreviewed entries).

Member: 2-(3-amino-3-carboxypropyl)histidine synthase (EC 2.5.1.108). Genes: SmJEL517_g04016 (A0A507BVT7)
  L-histidyl-[translation elongation factor 2] + S-adenosyl-L-methionine = 2-[(3S)-amino-3-carboxypropyl]-L-histidyl-[translation elongation factor 2] + S-methyl-5'-thioadenosine + H(+) [RHEA:36783]
Member: diphthine methyl ester synthase (EC 2.1.1.314). Genes: SmJEL517_g05006 (A0A507C2H4)
  2-[(3S)-amino-3-carboxypropyl]-L-histidyl-[translation elongation factor 2] + 4 S-adenosyl-L-methionine = diphthine methyl ester-[translation elongation factor 2] + 4 S-adenosyl-L-homocysteine + 3 H(+) [RHEA:42652]
Member. Genes: SmJEL517_g01457 (A0A507CFL4)
  [3Fe-4S](1+)-[protein] + Fe(2+)-[Dph3] = [3Fe-4S](0)-[protein] + Fe(3+)-[Dph3] [RHEA:71235]
  2 [3Fe-4S](0)-[protein] + 2 Fe(2+)-[Dph3] + NADH = 2 [4Fe-4S](1+)-[protein] + 2 [Dph3] + NAD(+) + H(+) [RHEA:71239]
Other members. Genes: SmJEL517_g06018 (A0A507BYJ0), SmJEL517_g02293 (A0A507CBF4)
